Phosphatidylethanolamine biosynthesis in Streptomyces murinus

Class: Phospholipid metabolism. Proteins placed by automatic annotation (unreviewed entries).

Sub-pathway: phosphatidylethanolamine from CDP-diacylglycerol
Step 2 of 2: phosphatidylserine decarboxylase (EC 4.1.1.65). Genes: psd (HDA42_006277, A0A7W3NUU3)
  a 1,2-diacyl-sn-glycero-3-phospho-L-serine + H(+) = a 1,2-diacyl-sn-glycero-3-phosphoethanolamine + CO2 [RHEA:20828]
